Organism: Salipaludibacillus keqinensis. Proteins placed by automatic annotation (unreviewed entries).

Sub-pathway: XMP from IMP
Step 1 of 1: IMP dehydrogenase (EC 1.1.1.205). Genes: guaB (CR194_19835, A0A323TQD7)
  IMP + NAD(+) + H2O = XMP + NADH + H(+) [RHEA:11708]

Pathway: XMP biosynthesis via de novo pathway (purine metabolism) in Salipaludibacillus keqinensis.
